One subsystem of EMBL GEMs Desulfotomaculum alcoholivorax DSM 16058, a genome-scale metabolic model of Desulfotomaculum alcoholivorax DSM 16058: 3 reactions and 7 genes.
The model file names no subsystems; reactions are grouped by the subsystem or pathway that their identifiers have in BiGG, VMH, KEGG or MetaCyc, so a group may be only a fragment of its pathway.

- Crotonoyl-CoA + H+ + NADH => Butanoyl-CoA + NAD+ in the cytosol. Acyl-CoA dehydrogenase (butanoyl-CoA) (EC 1.3.99.2), encoded by WP_027363723.1 or WP_027363726.1 or WP_027365190.1 or WP_027366159.1.
- H+ + Trans-Hex-2-enoyl-CoA + NADH => Hexanoyl-CoA (n-C6:0CoA) + NAD+ in the cytosol. Acyl-CoA dehydrogenase (hexanoyl-CoA) (EC 1.3.1.44), encoded by WP_027363723.1 or WP_027366159.1.
- ATP + CoA + Tetradecanoate (n-C14:0) => AMP + Diphosphate + Tetradecanoyl-CoA (n-C14:0CoA) in the cytosol. Fatty acid  CoA ligase  tetradecanoate, encoded by WP_027363724.1 or WP_027364169.1 or WP_081411063.1.

Genes: WP_027363723.1, WP_027363726.1, WP_027365190.1, WP_027366159.1, WP_027363724.1, WP_027364169.1, WP_081411063.1

Subsystem: Fatty Acid Degradation